NYAP1
Organism: Homo sapiens
Evidence: text mining, prediction, high-throughput screens or automatic expansion of pathway diagrams; not curated as such by hand
Identifier: Q6ZVC0
Protein name: Neuronal tyrosine-phosphorylated phosphoinositide-3-kinase adapter 1

Text-mined or predicted regulation:
1. Transcription factors without a cited paper, each regulates transcription of NYAP1: CTCF [ENCODE-proximal, HOCOMOCO, PAZAR, DoRothEA confidence C]; E2F1, HNF4A, STAT1 [PAZAR, DoRothEA confidence D]; EGR1 [JASPAR, PAZAR, DoRothEA confidence C]; MBD2, SOX9, ZBTB11 [ReMap, DoRothEA confidence D]; RAD21, ZBTB7A [ENCODE-proximal]; ZNF263 [ENCODE-proximal, PAZAR, DoRothEA confidence D]